Organism: Hyaloscypha variabilis F. Proteins placed by automatic annotation (unreviewed entries).

Sub-pathway: dUMP from dCTP (dUTP route)
Step 2 of 2: dUTP diphosphatase (EC 3.6.1.23). Genes: L207DRAFT_428530 (A0A2J6RN55)
  dUTP + H2O = dUMP + diphosphate + H(+) [RHEA:10248]

Pathway: dUMP biosynthesis (pyrimidine metabolism) in Hyaloscypha variabilis F.
